Organism: Halalkalicoccus paucihalophilus. Proteins placed by automatic annotation (unreviewed entries).

Sub-pathway: L-seryl-tRNA(Sec) from L-serine and tRNA(Sec)
Step 1 of 1: serine--tRNA ligase (EC 6.1.1.11). Genes: serS (HAPAU_11740, A0A151AEQ1)
  tRNA(Sec) + L-serine + ATP = L-seryl-tRNA(Sec) + AMP + diphosphate + H(+) [RHEA:42580]
  tRNA(Ser) + L-serine + ATP = L-seryl-tRNA(Ser) + AMP + diphosphate + H(+) [RHEA:12292]

Pathway: selenocysteinyl-tRNA(Sec) biosynthesis (aminoacyl-trna biosynthesis) in Halalkalicoccus paucihalophilus.
